A KEGG organism pathway
Organism: Tupaia chinensis (Chinese tree shrew) (Eukaryotes > Animals > Mammals > Scandentia)
Genes are placed on KEGG's reference pathway by orthology. The organism may not use every step.

## Interactions and regulation (reference wiring, genes placed by orthology)
  102468690 [TRAV] group (102468690 [TRAV], 102478258 [TRAV], 102498024 [TRAV], 102481630 [TRBV], 102483735 [TRBV], 102485402 [TRBV], 102486266 [TRBV]) binds ZAP70.
  ZAP70 activates LAT by phosphorylation.
  LAT activates PLCG1.
  PRKCQ activates CARD10/CARD11/CARD14 by phosphorylation.
  IL1B activates IL1R1.
  IL1R1 activates the complex of IRAK1/IRAK4 + MYD88 + TRAF6.
  The complex of IRAK1/IRAK4 + MYD88 + TRAF6 activates the complex of TAB1/TAB2/TAB3 + MAP3K7.
  102473679 [IGH]/102498935 [IGH]/106733485 [IGH] binds SYK.
  SYK activates BTK by phosphorylation.
  The complex of BTK + BLNK activates PLCG2.
  PRKCB activates CARD10/CARD11/CARD14 by phosphorylation.
  TNF activates TNFRSF1A.
  TNFRSF1A activates the complex of C8G/TRAF5 + RIPK1 + TRADD.
  The complex of C8G/TRAF5 + RIPK1 + TRADD activates the complex of TAB1/TAB2/TAB3 + MAP3K7.
  EDA/102481074 [EDA] activates EDAR.
  EDAR binds EDARADD.
  EDARADD binds TRAF6.
  TRAF6 activates the complex of TAB1/TAB2/TAB3 + MAP3K7.
  The complex of TRAF3 + TRAF6 activates the complex of TAB1/TAB2/TAB3 + MAP3K7.
  BIRC2/BIRC3 ubiquitinates RIPK1.
  CYLD inhibits TRAF6.
  MAP3K7 activates IKBKB by phosphorylation.
  IKBKB phosphorylates NFKBIA.
  NFKBIA dissociates from the complex of NFKB1 + RELA.
  The complex of NFKB1 + RELA induces expression of BIRC2/BIRC3, XIAP, BCL2L1, BCL2, GADD45B/GADD45G/GADD45A, TRAF1/C8G, BCL2A1, NFKB2, CXCL8, IL1B, TNF, TNFAIP3, NFKBIA, PTGS2, CCL4, 102467686 [CXCL1_2_3]/102472622 [CXCL1_2_3] and VCAM1.
  NFKB1 induces expression of CFLAR.
  CD14 activates TLR4.
  TLR4 activates the complex of TIRAP + MYD88 and the complex of TICAM2 + TICAM1.
  The complex of TICAM2 + TICAM1 activates the complex of RIPK1 + TRAF6.
  The complex of RIPK1 + TRAF6 activates the complex of TAB1/TAB2/TAB3 + MAP3K7.
  The complex of TIRAP + MYD88 activates the complex of IRAK1/IRAK4 + TRAF6.
  The complex of IRAK1/IRAK4 + TRAF6 activates the complex of TAB1/TAB2/TAB3 + MAP3K7.
  C8G/TRAF6 activates the complex of TAB1/TAB2/TAB3 + MAP3K7.
  PPP1R13L inhibits RELA.
  CD40LG activates CD40.
  CD40 binds TRAF6 and the complex of C8G + TRAF3.
  The complex of C8G + TRAF3 activates MAP3K14.
  MAP3K14 activates CHUK by phosphorylation.
  CHUK activates NFKB2 by phosphorylation.
  BIRC2/BIRC3 ubiquitinates TRAF3.
  CSNK2A1/CSNK2A2/CSNK2B phosphorylates NFKBIA.
  NFKBIA dissociates from the complex of NFKB1 + RELA.
  The complex of NFKB1 + RELA induces expression of BCL2L1 and BCL2A1.
  NFKBIA dissociates from the complex of NFKB1 + RELA.
  The complex of NFKB1 + RELA induces expression of PLAU and BCL2L1.
  TNFSF11 activates TNFRSF11A.
  TNFRSF11A binds the complex of TRAF6 + C8G.
  The complex of TRAF6 + C8G activates MAP3K14 and the complex of TAB1/TAB2/TAB3 + MAP3K7.
  The complex of LTA + LTB activates LTBR.
  LTBR binds the complex of C8G + TRAF5 and the complex of C8G + TRAF3.
  The complex of C8G + TRAF5 activates MAP3K14.
  MAP3K14 activates the complex of TAB1/TAB2/TAB3 + MAP3K7.
  The complex of C8G + TRAF3 activates MAP3K14.
  TNFSF14 activates LTBR.
  TNFSF13B activates TNFRSF13C.
  TNFRSF13C binds the complex of C8G + TRAF3.
  The complex of C8G + TRAF3 activates MAP3K14 and BTK.
  BTK activates the complex of IKBKG + CHUK + IKBKB.
  The complex of TRAF3 + TRAF6 activates MAP3K14.
  The complex of RELB + NFKB2 induces expression of CCL19, CCL21, CXCL12, TNFSF13B and ICAM1.

## Genes
  PLCG1 (102469651): phospholipase C gamma 1 [K01116; EC 3.1.4.11]
  PLAU (102472140): plasminogen activator, urokinase [K01348; EC 3.4.21.73]
  BCL2 (102474592): BCL2, apoptosis regulator [K02161]
  BCL2A1 (102485234): BCL2 related protein A1 [K02162]
  NFKB1 (102487413): nuclear factor kappa B subunit 1 [K02580]
  RIPK1 (102502622): receptor interacting serine/threonine kinase 1 [K02861; EC 2.7.11.1]
  CSNK2A1 (102472736): casein kinase 2 alpha 1 [K03097; EC 2.7.11.1]
  CSNK2A2 (102488078): casein kinase 2 alpha 2 [K03097; EC 2.7.11.1]
  CSNK2B (102470309): casein kinase 2 beta [K03115]
  TNF (102497973): tumor necrosis factor [K03156]
  LTB (102498928): lymphotoxin beta [K03157]
  TNFRSF1A (102493692): TNF receptor superfamily member 1A [K03158]
  LTBR (102481713): lymphotoxin beta receptor [K03159]
  CD40 (102489413): CD40 molecule [K03160]
  CD40LG (102488619): CD40 ligand [K03161]
  TRADD (102478636): TNFRSF1A associated via death domain [K03171]
  TRAF1 (102493987): TNF receptor associated factor 1 [K03172]
  C8G (102473925): TNF receptor-associated factor 2 [K03173; EC 2.3.2.27]
  TRAF3 (102471499): TNF receptor associated factor 3 [K03174]
  TRAF6 (102482652): TNF receptor associated factor 6 [K03175; EC 2.3.2.27]
  IL1R1 (102492414): interleukin 1 receptor type 1 [K04386]
  CD14 (102502997): CD14 molecule [K04391]
  GADD45B (102476523): growth arrest and DNA damage inducible beta [K04402]
  GADD45G (102496861): growth arrest and DNA damage inducible gamma [K04402]
  GADD45A (102502813): growth arrest and DNA damage inducible alpha [K04402]
  TAB1 (102479566): TGF-beta activated kinase 1 (MAP3K7) binding protein 1 [K04403]
  TAB2 (102478674): TGF-beta-activated kinase 1 and MAP3K7-binding protein 2 [K04404]
  MAP3K7 (102477331): mitogen-activated protein kinase kinase kinase 7 [K04427; EC 2.7.11.25]
  MAP3K14 (102500729): mitogen-activated protein kinase kinase kinase 14 [K04466; EC 2.7.11.25]
  CHUK (102501308): conserved helix-loop-helix ubiquitous kinase [K04467; EC 2.7.11.10]
  NFKB2 (102497537): nuclear factor kappa B subunit 2 [K04469]
  IL1B (102475138): interleukin 1 beta [K04519]
  BCL2L1 (102486626): BCL2 like 1 [K04570]
  CFLAR (102494501): CASP8 and FADD like apoptosis regulator [K04724]
  XIAP (102500839): X-linked inhibitor of apoptosis [K04725; EC 2.3.2.27]
  ATM (102502093): ATM serine/threonine kinase [K04728; EC 2.7.11.1]
  MYD88 (102499350): myeloid differentiation primary response 88 [K04729]
  IRAK1 (102473549): interleukin 1 receptor associated kinase 1 [K04730; EC 2.7.11.1]
  IRAK4 (102490347): interleukin 1 receptor associated kinase 4 [K04733; EC 2.7.11.1]
  NFKBIA (102494635): NFKB inhibitor alpha [K04734]
  RELA (102490451): RELA proto-oncogene, NF-kB subunit [K04735]
  TNFRSF11A (102482158): TNF receptor superfamily member 11a [K05147]
  TNFRSF13C (102494219): TNF receptor superfamily member 13C [K05151]
  EDAR (102482872): ectodysplasin A receptor [K05162]
  LBP (102498158): lipopolysaccharide-binding protein [K05399]
  LY96 (102496590): lymphocyte antigen 96 [K05400]
  TIRAP (102471752): TIR domain containing adaptor protein [K05403]
  TICAM2 (106735954): TRIF-related adaptor molecule [K05409]
  LTA (102497568): lymphotoxin alpha [K05468]
  TNFSF11 (102487682): tumor necrosis factor superfamily member 11 [K05473]
  TNFSF13B (102478684): tumor necrosis factor superfamily member 13b [K05476]
  TNFSF14 (102487712): tumor necrosis factor superfamily member 14 [K05477]
  102481074: ectodysplasin-A [K05480]
  EDA (102503415): ectodysplasin A [K05480]
  102467686: C-X-C motif chemokine 1/2/3 [K05505]
  102472622: C-X-C motif chemokine 1/2/3 [K05505]
  CCL19 (102498148): C-C motif chemokine ligand 19 [K05512]
  TICAM1 (102480594): toll like receptor adaptor molecule 1 [K05842]
  LYN (102493585): LYN proto-oncogene, Src family tyrosine kinase [K05854; EC 2.7.10.2]
  SYK (102472653): spleen associated tyrosine kinase [K05855; EC 2.7.10.2]
  LCK (102468526): LCK proto-oncogene, Src family tyrosine kinase [K05856; EC 2.7.10.2]
  PLCG2 (102483786): phospholipase C gamma 2 [K05859; EC 3.1.4.11]
  ICAM1 (102497624): intercellular adhesion molecule 1 [K06490]
  VCAM1 (102492852): vascular cell adhesion molecule 1 [K06527]
  102473679: uncharacterized LOC102473679 [K06856]
  102498935: uncharacterized LOC102498935 [K06856]
  106733485: uncharacterized LOC106733485 [K06856]
  IKBKB (102467954): inhibitor of nuclear factor kappa B kinase subunit beta [K07209; EC 2.7.11.10]
  IKBKG (102476758): inhibitor of nuclear factor kappa B kinase subunit gamma [K07210]
  ZAP70 (102469719): zeta-chain (TCR) associated protein kinase 70kDa [K07360; EC 2.7.10.2]
  LAT (102501507): linker for activation of T-cells [K07362]
  CARD11 (102500580): caspase recruitment domain-containing protein 11 [K07367]
  BCL10 (102490597): B-cell CLL/lymphoma 10 [K07368]
  MALT1 (102500890): MALT1 paracaspase [K07369; EC 3.4.22.-]
  BTK (102472301): Bruton tyrosine kinase [K07370; EC 2.7.10.2]
  BLNK (102478358): B-cell linker [K07371]
  CYLD (102491060): CYLD lysine 63 deubiquitinase [K08601; EC 3.4.19.12]
  RELB (102490100): RELB proto-oncogene, NF-kB subunit [K09253]
  TRAF5 (102478124): TNF receptor associated factor 5 [K09849]
  CXCL8 (102471344): C-X-C motif chemokine ligand 8 [K10030]
  CXCL12 (102499711): C-X-C motif chemokine ligand 12 [K10031]
  PIDD1 (102482790): p53-induced death domain protein 1 [K10130]
  TLR4 (102501464): toll like receptor 4 [K10160]
  UBE2I (102477116): ubiquitin-conjugating enzyme E2 I [K10577]
  TRIM25 (102491192): tripartite motif containing 25 [K10652; EC 2.3.2.27]
  102500384: E3 ubiquitin/ISG15 ligase TRIM25-like [K10652; EC 2.3.2.27]
  102468690: T cell receptor alpha chain V region [K10784]
  102478258: T cell receptor alpha chain V region [K10784]
  102498024: T cell receptor alpha chain V region [K10784]
  102481630: T-cell receptor beta chain V region [K10785]
  102483735: T-cell receptor beta chain V region [K10785]
  102485402: T-cell receptor beta chain V region [K10785]
  102486266: T-cell receptor beta chain V region [K10785]
  TNFAIP3 (102477224): TNF alpha induced protein 3 [K11859; EC 3.4.19.12]
  PTGS2 (102478264): prostaglandin-endoperoxide synthase 2 [K11987; EC 1.14.99.1]
  TAB3 (102491788): TGF-beta activated kinase 1/MAP3K7 binding protein 3 [K12793]
  CCL4 (102478768): C-C motif chemokine 4 [K12964]
  BIRC2 (102493795): baculoviral IAP repeat containing 2 [K16060]
  BIRC3 (102494213): baculoviral IAP repeat containing 3 [K16060]
  CCL21 (102498554): C-C motif chemokine ligand 21 [K16062]
  PIAS4 (102474289): protein inhibitor of activated STAT 4 [K16065; EC 2.3.2.27]
  ERC1 (102499564): ELKS\/RAB6-interacting\/CAST family member 1 [K16072]
  PRKCQ (102498896): protein kinase C theta [K18052; EC 2.7.11.13]
  PRKCB (102469271): protein kinase C beta [K19662; EC 2.7.11.13]
  CARD10 (102498208): caspase recruitment domain-containing protein 10 [K20912]
  CARD14 (102473650): caspase recruitment domain-containing protein 14 [K20913]
  EDARADD (102475344): ectodysplasin-A receptor-associated adapter protein [K23324]
  PARP1 (102491775): poly(ADP-ribose) polymerase 1 [K24070; EC 2.4.2.30]
  PPP1R13L (102494691): protein phosphatase 1 regulatory subunit 13 like [K27356]

The pathway described above: NF-kappa B signaling pathway - Tupaia chinensis (Chinese tree shrew)
KEGG pathway tup04064
Class: Environmental Information Processing > Signal transduction
